A KEGG organism pathway
Organism: Paenibacillus hunanensis (Prokaryotes > Bacteria > Bacilli > Paenibacillus)
The steps and any description are KEGG's general ones. This genome's genes are matched to them by orthology.

Reactions:
L-Asparagine => L-Aspartate. L-Asparagine + H2O <=> L-Aspartate + Ammonia (R00485, EC 3.5.1.1). Catalysed by L-asparaginase: SK066_22175, SK066_22465.
3-Cyano-L-alanine => gamma-Glutamyl-beta-cyanoalanine. 3-Cyano-L-alanine + L-Glutamate <=> gamma-Glutamyl-beta-cyanoalanine + H2O (R03970, EC 2.3.2.2). Catalysed by gamma-glutamyltranspeptidase / glutathione hydrolase: ggt (SK066_15055), SK066_04670.
3-Aminopropiononitrile => gamma-Glutamyl-beta-aminopropiononitrile. 3-Aminopropiononitrile + L-Glutamate <=> gamma-Glutamyl-beta-aminopropiononitrile + H2O (R03971, EC 2.3.2.2). Catalysed by gamma-glutamyltranspeptidase / glutathione hydrolase: ggt, SK066_04670.
Dhurrin => (S)-4-Hydroxymandelonitrile. Dhurrin + H2O <=> (S)-4-Hydroxymandelonitrile + beta-D-Glucose (R10035, EC 3.2.1.21). Catalysed by beta-glucosidase: SK066_08155, bglX (SK066_12965), SK066_13130, SK066_18125, SK066_00900, SK066_02600; beta-glucosidase: SK066_19855, SK066_03915.
Glycine <=> L-Serine. 5,10-Methylenetetrahydrofolate + Glycine + H2O <=> Tetrahydrofolate + L-Serine (R00945, EC 2.1.2.1). Catalysed by glycine hydroxymethyltransferase: glyA (SK066_03155).
Prunasin => Mandelonitrile. Prunasin + H2O <=> Mandelonitrile + D-Glucose (R02558, EC 3.2.1.21). Catalysed by beta-glucosidase: SK066_08155, bglX, SK066_13130, SK066_18125, SK066_00900, SK066_02600; beta-glucosidase: SK066_19855, SK066_03915.
Amygdalin => Prunasin. Prunasin + D-Glucose <=> Amygdalin + H2O (R02985, EC 3.2.1.21). Catalysed by beta-glucosidase: SK066_08155, bglX, SK066_13130, SK066_18125, SK066_00900, SK066_02600; beta-glucosidase: SK066_19855, SK066_03915.
Lotaustralin => (2R)-2-Hydroxy-2-methylbutanenitrile. Lotaustralin + H2O <=> (2R)-2-Hydroxy-2-methylbutanenitrile + beta-D-Glucose (R10039, EC 3.2.1.21). Catalysed by beta-glucosidase: SK066_08155, bglX, SK066_13130, SK066_18125, SK066_00900, SK066_02600; beta-glucosidase: SK066_19855, SK066_03915.
Linamarin => Acetone cyanohydrin. Linamarin + H2O <=> Acetone cyanohydrin + beta-D-Glucose (R10040, EC 3.2.1.21). Catalysed by beta-glucosidase: SK066_08155, bglX, SK066_13130, SK066_18125, SK066_00900, SK066_02600; beta-glucosidase: SK066_19855, SK066_03915.

Name of this pathway: Cyanoamino acid metabolism - Paenibacillus hunanensis
KEGG pathway phk00460
Class: Metabolism > Metabolism of other amino acids
